Pyrimidine biosynthesis in Denitrificimonas caeni CE14

Genome GCF_027498055.1 (Gammaproteobacteria); 10 of 10 orthologous groups present.

- PyrB, Asparta (COG0540; Hte carbamoyltransferase, catalytic subunit): O6P33_RS01370 (WP_269818467.1, 336 aa)
- PyrC, Dihydroorotase (COG0418; EC 3.5.2.3): O6P33_RS09985 (WP_269817634.1, 348 aa)
  (S)-dihydroorotate + H2O = N-carbamoyl-L-aspartate + H(+)
- AllB, Dihydroorotase (COG0044; EC 3.5.2.3): O6P33_RS01375 (WP_269818468.1, 424 aa)
  (S)-dihydroorotate + H2O = N-carbamoyl-L-aspartate + H(+)
- PyrD, Dihydroorotate dehydrogenase (COG0167; EC 1.3.5.2): O6P33_RS08725 (WP_269817401.1, 342 aa), O6P33_RS10105 (WP_269817657.1, 339 aa)
  (S)-dihydroorotate + a quinone = orotate + a quinol
- PyrE, Orotate phosphoribosyltransferase (COG0461; EC 2.4.2.10): O6P33_RS01120 (WP_269818420.1, 213 aa)
  orotidine 5'-phosphate + diphosphate = orotate + 5-phospho-alpha-D-ribose 1-diphosphate
- PyrF, Orotidine-5'-phosphate decarboxylase (COG0284; EC 4.1.1.23): O6P33_RS09820 (WP_269817603.1, 228 aa)
  orotidine 5'-phosphate + H(+) = UMP + CO2
- Adk, Adenylate kinase (COG0563; EC 2.7.4.3): O6P33_RS03875 (WP_269818934.1, 215 aa)
  AMP + ATP = 2 ADP
- PyrH, Uridylate kinase (COG0528; EC 2.7.4.22): O6P33_RS11575 (WP_269817929.1, 246 aa)
  UMP + ATP = UDP + ADP
- Ndk, Nucleoside diphosphate kinase (COG0105; EC 2.7.4.6): O6P33_RS06445 (WP_269819374.1, 143 aa)
  (1) a ribonucleoside 5'-diphosphate + ATP = a ribonucleoside 5'-triphosphate + ADP. (2) a 2'-deoxyribonucleoside 5'-diphosphate + ATP = a 2'-deoxyribonucleoside 5'-triphosphate + ADP
- PyrG, CTP synthase (UTP-ammonia lyase) (COG0504; EC 6.3.4.2): O6P33_RS07075 (WP_269817095.1, 543 aa)
  UTP + L-glutamine + ATP + H2O = CTP + L-glutamate + ADP + phosphate + 2 H(+)
